Aminoacyl-tRNA synthetases in Methylovirgula ligni BW863

Genome GCF_004135935.1 (Alphaproteobacteria); 22 of 26 orthologous groups present.

- AlaS, Alanyl-tRNA synthetase (COG0013; EC 6.1.1.7): CWB41_RS10860 (WP_115837096.1, 892 aa)
  tRNA(Ala) + L-alanine + ATP = L-alanyl-tRNA(Ala) + AMP + diphosphate
- ArgS, Arginyl-tRNA synthetase (COG0018; EC 6.1.1.19): CWB41_RS11615 (WP_115836577.1, 588 aa)
  tRNA(Arg) + L-arginine + ATP = L-arginyl-tRNA(Arg) + AMP + diphosphate
- AspS, Aspartyl-tRNA synthetase (COG0173; EC 6.1.1.12): CWB41_RS10475 (WP_115836770.1, 604 aa)
  tRNA(Asp) + L-aspartate + ATP = L-aspartyl-tRNA(Asp) + AMP + diphosphate
- CysS, Cysteinyl-tRNA synthetase (COG0215; EC 6.1.1.16): CWB41_RS15030 (WP_115836176.1, 452 aa)
  tRNA(Cys) + L-cysteine + ATP = L-cysteinyl-tRNA(Cys) + AMP + diphosphate
- GatA, Asp-tRNAAsn/Glu-tRNAGln amidotransferase A subunit or related amidase (COG0154; EC 6.3.5.7): CWB41_RS07080 (WP_115834939.1, 460 aa), CWB41_RS09695 (WP_115836910.1, 460 aa), CWB41_RS09925 (WP_115836869.1, 493 aa)
  L-glutamyl-tRNA(Gln) + L-glutamine + ATP + H2O = L-glutaminyl-tRNA(Gln) + L-glutamate + ADP + phosphate + H(+)
- GatB, Asp-tRNAAsn/Glu-tRNAGln amidotransferase B subunit (COG0064): CWB41_RS09935 (WP_115836867.1, 495 aa)
- GatC, Asp-tRNAAsn/Glu-tRNAGln amidotransferase C subunit (COG0721): CWB41_RS09920 (WP_115836870.1, 95 aa)
- GlyS, Glycyl-tRNA synthetase beta subunit (COG0751; EC 6.1.1.14): CWB41_RS15375 (WP_115836115.1, 703 aa)
  tRNA(Gly) + glycine + ATP = glycyl-tRNA(Gly) + AMP + diphosphate
- GlyQ, Glycyl-tRNA synthetase alpha subunit (COG0752; EC 6.1.1.14): CWB41_RS11595 (WP_115837081.1, 312 aa)
  tRNA(Gly) + glycine + ATP = glycyl-tRNA(Gly) + AMP + diphosphate
- HisS, Histidyl-tRNA synthetase (COG0124; EC 6.1.1.21): CWB41_RS06350 (WP_115835067.1, 497 aa)
  tRNA(His) + L-histidine + ATP = L-histidyl-tRNA(His) + AMP + diphosphate + H(+)
- IleS, Isoleucyl-tRNA synthetase (COG0060; EC 6.1.1.5): CWB41_RS10785 (WP_115836716.1, 1015 aa)
  tRNA(Ile) + L-isoleucine + ATP = L-isoleucyl-tRNA(Ile) + AMP + diphosphate
- LeuS, Leucyl-tRNA synthetase (COG0495; EC 6.1.1.4): CWB41_RS04965 (WP_115835302.1, 876 aa)
  tRNA(Leu) + L-leucine + ATP = L-leucyl-tRNA(Leu) + AMP + diphosphate
- LysS, Lysyl-tRNA synthetase (class I) (COG1384; EC 6.1.1.6): CWB41_RS05975 (WP_115835128.1, 574 aa)
  tRNA(Lys) + L-lysine + ATP = L-lysyl-tRNA(Lys) + AMP + diphosphate
- MetG, Methionyl-tRNA synthetase (COG0143; EC 6.1.1.10): CWB41_RS14125 (WP_115837709.1, 516 aa)
  tRNA(Met) + L-methionine + ATP = L-methionyl-tRNA(Met) + AMP + diphosphate
- PheS, Phenylalanyl-tRNA synthetase alpha subunit (COG0016; EC 6.1.1.20): CWB41_RS09130 (WP_115837003.1, 360 aa)
  tRNA(Phe) + L-phenylalanine + ATP = L-phenylalanyl-tRNA(Phe) + AMP + diphosphate + H(+)
- PheT, Phenylalanyl-tRNA synthetase beta subunit (COG0072; EC 6.1.1.20): CWB41_RS02110 (WP_115835636.1, 810 aa)
  tRNA(Phe) + L-phenylalanine + ATP = L-phenylalanyl-tRNA(Phe) + AMP + diphosphate + H(+)
- ProS, Prolyl-tRNA synthetase (COG0442; EC 6.1.1.15): CWB41_RS13030 (WP_115837505.1, 439 aa)
  tRNA(Pro) + L-proline + ATP = L-prolyl-tRNA(Pro) + AMP + diphosphate
- SerS, Seryl-tRNA synthetase (COG0172; EC 6.1.1.11): CWB41_RS08290 (WP_115834730.1, 308 aa), CWB41_RS15465 (WP_115836100.1, 507 aa)
  (1) tRNA(Ser) + L-serine + ATP = L-seryl-tRNA(Ser) + AMP + diphosphate + H(+). (2) tRNA(Sec) + L-serine + ATP = L-seryl-tRNA(Sec) + AMP + diphosphate + H(+)
- TrpS, Tryptophanyl-tRNA synthetase (COG0180; EC 6.1.1.2): CWB41_RS01990 (WP_115835659.1, 344 aa)
  tRNA(Trp) + L-tryptophan + ATP = L-tryptophyl-tRNA(Trp) + AMP + diphosphate + H(+)
- TyrS, Tyrosyl-tRNA synthetase (COG0162; EC 6.1.1.1): CWB41_RS12900 (WP_115837529.1, 420 aa)
  tRNA(Tyr) + L-tyrosine + ATP = L-tyrosyl-tRNA(Tyr) + AMP + diphosphate + H(+)
- ThrS, Threonyl-tRNA synthetase (COG0441; EC 6.1.1.3): CWB41_RS10380 (WP_115836786.1, 645 aa)
  tRNA(Thr) + L-threonine + ATP = L-threonyl-tRNA(Thr) + AMP + diphosphate + H(+)
- ValS, Valyl-tRNA synthetase (COG0525; EC 6.1.1.9): CWB41_RS11965 (WP_115836514.1, 939 aa)
  tRNA(Val) + L-valine + ATP = L-valyl-tRNA(Val) + AMP + diphosphate
Not found in this genome: AsnS (COG0017), GRS1 (COG0423), LysU (COG1190), SepRS (COG2024)
